5-phospho-alpha-D-ribose 1-diphosphate biosynthesis in Ammoniphilus oxalaticus

Class: Metabolic intermediate biosynthesis. Proteins placed by automatic annotation (unreviewed entries).

Sub-pathway: 5-phospho-alpha-D-ribose 1-diphosphate from D-ribose 5-phosphate (route I)
Step 1 of 1: ribose-phosphate diphosphokinase (EC 2.7.6.1). Genes: prs (BEP19_11165, A0A419SG94)
  D-ribose 5-phosphate + ATP = 5-phospho-alpha-D-ribose 1-diphosphate + AMP + H(+) [RHEA:15609]

Not placed at a step:
Member: phosphopentomutase (EC 5.4.2.7). Genes: deoB (BEP19_01440, A0A419SMY0)
  2-deoxy-alpha-D-ribose 1-phosphate = 2-deoxy-D-ribose 5-phosphate [RHEA:27658]
  alpha-D-ribose 1-phosphate = D-ribose 5-phosphate [RHEA:18793]
